Murein Biosynthesis in Desulfovibrio putealis DSM 16056
Subsystem of EMBL GEMs Desulfovibrio putealis DSM 16056, a genome-scale metabolic model of Desulfovibrio putealis DSM 16056. It holds 12 reactions and 8 genes.
The model file names no subsystems; reactions are grouped by the subsystem or pathway that their identifiers have in BiGG, VMH, KEGG or MetaCyc, so a group may be only a fragment of its pathway.

1. N-Acetylneuraminate pyruvate-lyase (ACNPLYS), EC 2.5.1.56
   N-Acetyl-D-mannosamine + H2O + Phosphoenolpyruvate → N-Acetylneuraminate + Phosphate  (cytosol)
   Genes: WP_027192579.1

2. Murein D,D-carboxypeptidase (murein5p3p) (periplasm) (MDDCP5pp), EC 3.4.16.4
   H2O + Two linked disacharide pentapeptide and tripeptide murein units (uncrosslinked, middle of chain) → D-Alanine + Two linked disacharide tetrapeptide and tripeptide murein units (uncrosslinked, middle of chain)  (periplasm)
   Genes: WP_051271851.1 or WP_084502039.1

3. Murein polymerizing transglycosylase (MPTG)
   2 Undecaprenyl-diphospho-N-acetylmuramoyl-(N-acetylglucosamine)-L-ala-D-glu-meso-2,6-diaminopimeloyl-D-ala-D-ala [cytosol] → 2 H+ [cytosol] + 2 Undecaprenyl diphosphate [cytosol] + Two linked disacharide pentapeptide murein units (uncrosslinked, middle of chain) [periplasm]
   Genes: WP_027189443.1 or WP_027191316.1 or WP_043644681.1 or (WP_027190619.1 and WP_043644681.1)

4. Murein crosslinking transpeptidase 1A:(A2pm->D-ala) (periplasm) (MCTP1App)
   Two linked disacharide pentapeptide murein units (uncrosslinked, middle of chain) → D-Alanine + Two disacharide linked murein units, pentapeptide crosslinked tetrapeptide (A2pm->D-ala) (middle of chain)  (periplasm)
   Genes: WP_043646504.1

5. Murein D,D-carboxypeptidase (murein5px4p) (periplasm) (MDDCP1pp), EC 3.4.16.4
   H2O + Two disacharide linked murein units, pentapeptide crosslinked tetrapeptide (A2pm->D-ala) (middle of chain) → D-Alanine + Two disacharide linked murein units, tetrapeptide corsslinked tetrapeptide (A2pm->D-ala) (middle of chain)  (periplasm)
   Genes: WP_051271851.1 or WP_084502039.1

6. Murein crosslinking transpeptidase 1B:(A2pm->A2pm) (periplasm) (MCTP1Bpp)
   Two linked disacharide pentapeptide murein units (uncrosslinked, middle of chain) → D-Alanyl-D-alanine + Two disacharide linked murein units, pentapeptide corsslinked tripeptide (A2pm->A2pm) (middle of chain)  (periplasm)
   Genes: WP_043646504.1

7. Murein L,D-carboxypeptidase (murein5px3p) (periplasm) (MLDCP3App), EC 3.4.17.13
   H2O + Two disacharide linked murein units, pentapeptide corsslinked tripeptide (A2pm->A2pm) (middle of chain) → D-Alanyl-D-alanine + Two disacharide linked murein units, tripeptide crosslinked tripeptide (A2pm->A2pm) (middle of chain)  (periplasm)

8. Murein D,D-carboxypeptidase (murein5p5p) (periplasm) (MDDCP3pp), EC 3.4.16.4
   H2O + Two linked disacharide pentapeptide murein units (uncrosslinked, middle of chain) → D-Alanine + Two linked disacharide pentapeptide and tetrapeptide murein units (uncrosslinked, middle of chain)  (periplasm)
   Genes: WP_051271851.1 or WP_084502039.1

9. Murein D,D-carboxypeptidase (murein5p4p) (periplasm) (MDDCP4pp), EC 3.4.16.4
   H2O + Two linked disacharide pentapeptide and tetrapeptide murein units (uncrosslinked, middle of chain) → D-Alanine + Two linked disacharide tetrapeptide murein units (uncrosslinked, middle of chain)  (periplasm)
   Genes: WP_051271851.1 or WP_084502039.1

10. Murein polymerizing transglycosylase 2 (three linked units) (MPTG2)
   Undecaprenyl-diphospho-N-acetylmuramoyl-(N-acetylglucosamine)-L-ala-D-glu-meso-2,6-diaminopimeloyl-D-ala-D-ala [cytosol] + Two linked disacharide pentapeptide murein units (uncrosslinked, middle of chain) [periplasm] → H+ [cytosol] + Undecaprenyl diphosphate [cytosol] + Three linked disacharide pentapeptide murein units (uncrosslinked, middle of chain) [periplasm]
   Genes: WP_043644681.1 or (WP_027190619.1 and WP_043644681.1)

11. Murein crosslinking transpeptidase 1A:(A2pm->D-ala) (periplasm) (MCTP2App)
   Three linked disacharide pentapeptide murein units (uncrosslinked, middle of chain) → 2 D-Alanine + Three disacharide linked murein units (pentapeptide crosslinked tetrapeptide (A2pm->D-ala) tetrapeptide corsslinked tetrapeptide (A2pm->D-ala)) (middle of chain)  (periplasm)
   Genes: WP_043646504.1

12. Murein D,D-carboxypeptidase (murein5px4px4p) (periplasm) (MDDCP2pp), EC 3.4.16.4
   H2O + Three disacharide linked murein units (pentapeptide crosslinked tetrapeptide (A2pm->D-ala) tetrapeptide corsslinked tetrapeptide (A2pm->D-ala)) (middle of chain) → D-Alanine + Three disacharide linked murein units (tetrapeptide crosslinked tetrapeptide (A2pm->D-ala) & tetrapeptide corsslinked tetrapeptide (A2pm->D-ala)) (middle of chain)  (periplasm)
   Genes: WP_051271851.1 or WP_084502039.1